A KEGG organism pathway
Organism: Pseudoxanthomonas winnipegensis (Prokaryotes > Bacteria > other Gammaproteobacteria > Pseudoxanthomonas)
Genes are placed on KEGG's reference pathway by orthology. The organism may not use every step.

Genes
MWN52_06740: DUF4982 domain-containing protein [K01190; EC 3.2.1.23]
MWN52_17490: family 20 glycosylhydrolase [K12373; EC 3.2.1.52]
MWN52_01730: family 20 glycosylhydrolase [K12373; EC 3.2.1.52]
MWN52_15020: glycoside hydrolase family 2 protein [K01192; EC 3.2.1.25]
MWN52_12065: N(4)-(beta-N-acetylglucosaminyl)-L-asparaginase [K01444; EC 3.5.1.26]
MWN52_11845: glycosyl hydrolase [K01201; EC 3.2.1.45]
MWN52_00505: glycosyl hydrolase [K01201; EC 3.2.1.45]

The pathway described above: Other glycan degradation - Pseudoxanthomonas winnipegensis
KEGG pathway pwi00511
Class: Metabolism > Glycan biosynthesis and metabolism
